# Lipid metabolism > phytosterol biosynthesis > plant sterol pathway > sterol C-24 methyltransferase

Organism: Brassica oleracea
Source: MapMan bin assignment (PLAZA 5.0)

Genes assigned to this bin (3):
- BolC5t30589H
- BolC5t30590H
- BolC6t40042H

Identifier: 5.5.1.1
Parent bin: Lipid metabolism > phytosterol biosynthesis > plant sterol pathway
